# Viral life cycle - HIV-1 - Acidipropionibacterium jensenii
KEGG pathway aji03250
Organism: Acidipropionibacterium jensenii (Prokaryotes > Bacteria > Actinomycetota > Acidipropionibacterium)
The steps and any description are KEGG's general ones. This genome's genes are matched to them by orthology.
Only part of this genome's gene assignments is listed here.
Class: Genetic Information Processing > Information processing in viruses

## Genes
C0Z10_08705: peptidylprolyl isomerase [K03767; EC 5.2.1.8]
